Organism: Pseudoalteromonas luteoviolacea DSM 6061. Proteins placed by automatic annotation (unreviewed entries).

Sub-pathway: phenylpyruvate from prephenate
Step 1 of 1: prephenate dehydratase (EC 4.2.1.51); chorismate mutase (EC 5.4.99.5). Genes: pheA (N475_02650, A0A166WPS9)
  prephenate + H(+) = 3-phenylpyruvate + CO2 + H2O [RHEA:21648]
  chorismate = prephenate [RHEA:13897]

Pathway: L-phenylalanine biosynthesis (amino-acid biosynthesis) in Pseudoalteromonas luteoviolacea DSM 6061.
